NAD biosynthesis in Ketogulonicigenium vulgare Y25

Genome GCF_000164885.1 (Alphaproteobacteria); 3 of 9 orthologous groups present.

- PncB, Nicotinate phosphoribosyltransferase (COG1488; EC 6.3.4.21): EIO_RS14085 (WP_013385574.1, 430 aa)
  5-phospho-alpha-D-ribose 1-diphosphate + nicotinate + ATP + H2O = nicotinate beta-D-ribonucleotide + ADP + phosphate + diphosphate
- NadD, Nicotinate mononucleotide adenylyltransferase (COG1057; EC 2.7.7.18): EIO_RS04265 (WP_081447060.1, 200 aa)
  nicotinate beta-D-ribonucleotide + ATP + H(+) = deamido-NAD(+) + diphosphate
- NadE, NAD+ synthase (COG0171; EC 6.3.1.5): EIO_RS11010 (WP_013384972.1, 554 aa)
  deamido-NAD(+) + NH4(+) + ATP = AMP + diphosphate + NAD(+) + H(+)
Not found in this genome: NadB (COG0029), NadA (COG0379), NadC (COG0157), NadR (COG1056), PncC (COG1546), NadR3 (COG3172)
